Gluconeogenesis in Mycobacterium marinum M

Genome GCF_000018345.1 (Actinomycetota); 3 of 6 orthologous groups present.

- PpsA, Phosphoenolpyruvate synthase/pyruvate phosphate dikinase (COG0574; EC 2.7.9.1;EC 2.7.9.2): MMAR_RS15090 (WP_012394714.1, 886 aa), MMAR_RS17015 (WP_012395052.1, 801 aa), MMAR_RS21680 (WP_181013066.1, 528 aa)
- PckG, Phosphoenolpyruvate carboxykinase, GTP-dependent (COG1274; EC 4.1.1.32): MMAR_RS02230 (WP_012392426.1, 609 aa)
- SuhB, Archaeal fructose-1,6-bisphosphatase (COG0483; EC 3.1.3.11): MMAR_RS07470 (WP_012393354.1, 262 aa), MMAR_RS09975 (WP_012393796.1, 289 aa), MMAR_RS11960 (WP_012394147.1, 270 aa)
Not found in this genome: PckA (COG1866), Fbp (COG0158), FbpC (COG3855)
